Pathway: Tryptophan metabolism - Neorickettsia helminthoeca
KEGG pathway nhm00380
Organism: Neorickettsia helminthoeca (Prokaryotes > Bacteria > Alphaproteobacteria > Neorickettsia)
Projected from a reference pathway through KEGG orthologs, so not all of it need apply to this organism.
Only part of this genome's gene assignments is listed here.
Class: Metabolism > Amino acid metabolism

Reactions:
- 2-Oxoadipate => Glutaryl-CoA. 2-Oxoadipate + CoA + NAD+ <=> Glutaryl-CoA + CO2 + NADH + H+ (R01933, EC 1.2.1.-). Catalysed by 2-oxoglutarate dehydrogenase E2 component (dihydrolipoamide succinyltransferase): sucB (NHE_0528).
